A KEGG organism pathway
Organism: Pterocles gutturalis (yellow-throated sandgrouse) (Eukaryotes > Animals > Birds > other Neoaves)
Derived from the reference map by orthology, which does not show that the pathway is active here.

Reactions
  Sulfate <=> Adenylyl sulfate. ATP + Sulfate <=> Diphosphate + Adenylyl sulfate (R00529, EC 2.7.7.4). Catalysed by 3'-phosphoadenosine 5'-phosphosulfate synthase: PAPSS1 (104461141), PAPSS2 (104463746).
  Adenylyl sulfate => 3'-Phosphoadenylyl sulfate. ATP + Adenylyl sulfate <=> ADP + 3'-Phosphoadenylyl sulfate (R00509, EC 2.7.1.25). Catalysed by 3'-phosphoadenosine 5'-phosphosulfate synthase: PAPSS1, PAPSS2.
  3'-Phosphoadenylyl sulfate => Adenylyl sulfate. 3'-Phosphoadenylyl sulfate + H2O <=> Adenylyl sulfate + Orthophosphate (R00508, EC 3.1.3.7). Catalysed by 3'(2'), 5'-bisphosphate nucleotidase: BPNT1 (104469436); Golgi-resident PAP phosphatase: BPNT2 (104462714).
  Hydrogen sulfide => S-Sulfanylglutathione. Hydrogen sulfide + Glutathione + Quinone <=> S-Sulfanylglutathione + Hydroquinone (R11929, EC 1.8.5.8). Catalysed by eukaryotic sulfide quinone oxidoreductase: SQOR (104457735).
  Methanethiol => Hydrogen sulfide. Methanethiol + Oxygen + H2O <=> Hydrogen sulfide + Formaldehyde + Hydrogen peroxide (R01851, EC 1.8.3.4). Catalysed by methanethiol oxidase: 104458042, SELENBP1 (104458522).
  Thiosulfate => Sulfite. Thiosulfate + Cyanide ion <=> Sulfite + Thiocyanate (R01931, EC 2.8.1.1). Catalysed by thiosulfate/3-mercaptopyruvate sulfurtransferase: 104463190, MPST (104465980).

The pathway described above: Sulfur metabolism - Pterocles gutturalis (yellow-throated sandgrouse)
KEGG pathway pguu00920
Class: Metabolism > Energy metabolism
